A KEGG organism pathway
Organism: Burkholderia thailandensis E254 (Prokaryotes > Bacteria > Betaproteobacteria > Burkholderia)
Derived from the reference map by orthology, which does not show that the pathway is active here.

Reaction sequence 1 (genes listed for only part of it):
1) D-Glyceraldehyde 3-phosphate + Pyruvate <=> 1-Deoxy-D-xylulose 5-phosphate. Pyruvate + D-Glyceraldehyde 3-phosphate <=> 1-Deoxy-D-xylulose 5-phosphate + CO2 (R05636, EC 2.2.1.7). Catalysed by 1-deoxy-D-xylulose-5-phosphate synthase: dxs (BTN_5395).
2) 1-Deoxy-D-xylulose 5-phosphate => 2-C-Methyl-D-erythritol 4-phosphate. 2-C-Methyl-D-erythritol 4-phosphate + NADP+ <=> 1-Deoxy-D-xylulose 5-phosphate + NADPH + H+ (R05688, EC 1.1.1.267). Catalysed by 1-deoxy-D-xylulose-5-phosphate reductoisomerase: dxr (BTN_3050).
3) 2-C-Methyl-D-erythritol 4-phosphate => 4-(Cytidine 5'-diphospho)-2-C-methyl-D-erythritol. 2-C-Methyl-D-erythritol 4-phosphate + CTP <=> 4-(Cytidine 5'-diphospho)-2-C-methyl-D-erythritol + Diphosphate (R05633, EC 2.7.7.60). Catalysed by 2-C-methyl-D-erythritol 4-phosphate cytidylyltransferase: ispD (BTN_2995).
4) 4-(Cytidine 5'-diphospho)-2-C-methyl-D-erythritol => 2-Phospho-4-(cytidine 5'-diphospho)-2-C-methyl-D-erythritol. 4-(Cytidine 5'-diphospho)-2-C-methyl-D-erythritol + ATP <=> 2-Phospho-4-(cytidine 5'-diphospho)-2-C-methyl-D-erythritol + ADP (R05634, EC 2.7.1.148). Catalysed by 4-diphosphocytidyl-2-C-methyl-D-erythritol kinase: ispE (BTN_1488).
5) 2-Phospho-4-(cytidine 5'-diphospho)-2-C-methyl-D-erythritol => 2-C-Methyl-D-erythritol 2,4-cyclodiphosphate. 2-Phospho-4-(cytidine 5'-diphospho)-2-C-methyl-D-erythritol <=> 2-C-Methyl-D-erythritol 2,4-cyclodiphosphate + CMP (R05637, EC 4.6.1.12). Catalysed by 2-C-methyl-D-erythritol 2,4-cyclodiphosphate synthase: ispF (BTN_2994).
6) 2-C-Methyl-D-erythritol 2,4-cyclodiphosphate => 1-Hydroxy-2-methyl-2-butenyl 4-diphosphate. 2-C-Methyl-D-erythritol 2,4-cyclodiphosphate + 2 Reduced ferredoxin <=> 1-Hydroxy-2-methyl-2-butenyl 4-diphosphate + H2O + 2 Oxidized ferredoxin (R08689, EC 1.17.7.1). Catalysed by (E)-4-hydroxy-3-methylbut-2-enyl-diphosphate synthase: ispG (BTN_2857). Alternatively: 1-Hydroxy-2-methyl-2-butenyl 4-diphosphate + H2O + Oxidized flavodoxin <=> 2-C-Methyl-D-erythritol 2,4-cyclodiphosphate + Reduced flavodoxin (R10859, EC 1.17.7.3). Catalysed by (E)-4-hydroxy-3-methylbut-2-enyl-diphosphate synthase: ispG.
7) 1-Hydroxy-2-methyl-2-butenyl 4-diphosphate => Isopentenyl diphosphate. 1-Hydroxy-2-methyl-2-butenyl 4-diphosphate + 2 Reduced ferredoxin + 2 H+ <=> Isopentenyl diphosphate + 2 Oxidized ferredoxin + H2O (R05884, EC 1.17.7.4). Catalysed by 4-hydroxy-3-methylbut-2-en-1-yl diphosphate reductase: ispH (BTN_1791), ispH (BTN_4657).
8) Isopentenyl diphosphate <=> Dimethylallyl diphosphate. Reaction R01123. No gene is listed for this step.

Reaction sequence 2 (genes listed for only part of it):
1) Dimethylallyl diphosphate + Isopentenyl diphosphate => Geranyl diphosphate. Dimethylallyl diphosphate + Isopentenyl diphosphate <=> Diphosphate + Geranyl diphosphate (R01658, EC 2.5.1.1). Catalysed by farnesyl diphosphate synthase: BTN_5394.
2) Geranyl diphosphate + Isopentenyl diphosphate => trans,trans-Farnesyl diphosphate. Geranyl diphosphate + Isopentenyl diphosphate <=> Diphosphate + trans,trans-Farnesyl diphosphate (R02003, EC 2.5.1.10). Catalysed by farnesyl diphosphate synthase: BTN_5394.
3) trans,trans-Farnesyl diphosphate + Isopentenyl diphosphate => Geranylgeranyl diphosphate. Reaction R02061. No gene is listed for this step.

Further reactions:
* Acetyl-CoA <=> Acetoacetyl-CoA. 2 Acetyl-CoA <=> CoA + Acetoacetyl-CoA (R00238, EC 2.3.1.16, 2.3.1.9). Catalysed by acetyl-CoA C-acetyltransferase: BTN_1085, BTN_1357, BTN_2830, BTN_2835, BTN_2943.
* trans-Anhydromevalonate 5-phosphate => Isopentenyl phosphate. trans-Anhydromevalonate 5-phosphate <=> Isopentenyl phosphate + CO2 (R12895, EC 4.1.1.126). Catalysed by flavin prenyltransferase: BTN_634.
* 1-Hydroxy-2-methyl-2-butenyl 4-diphosphate => Dimethylallyl diphosphate. Dimethylallyl diphosphate + 2 Oxidized ferredoxin + H2O <=> 1-Hydroxy-2-methyl-2-butenyl 4-diphosphate + 2 Reduced ferredoxin + 2 H+ (R08210, EC 1.17.7.4). Catalysed by 4-hydroxy-3-methylbut-2-en-1-yl diphosphate reductase: ispH.
* trans,trans-Farnesyl diphosphate => di-trans,poly-cis-Undecaprenyl diphosphate. trans,trans-Farnesyl diphosphate + 8 Isopentenyl diphosphate <=> di-trans,poly-cis-Undecaprenyl diphosphate + 8 Diphosphate (R06447, EC 2.5.1.31). Catalysed by undecaprenyl diphosphate synthase: uppS (BTN_3052).
* trans,trans-Farnesyl diphosphate => all-trans-Octaprenyl diphosphate. trans,trans-Farnesyl diphosphate + 5 Isopentenyl diphosphate <=> all-trans-Octaprenyl diphosphate + 5 Diphosphate (R09248, EC 2.5.1.90). Catalysed by octaprenyl-diphosphate synthase: BTN_552.
* S-Farnesyl protein => Protein C-terminal S-farnesyl-L-cysteine. S-Farnesyl protein + H2O <=> Protein C-terminal S-farnesyl-L-cysteine + Peptide (R09845, EC 3.4.24.84). Catalysed by STE24 endopeptidase: BTN_45.

Compounds on the reference map, across all species:
Pyruvate; Acetyl-CoA; D-Glyceraldehyde 3-phosphate; Isopentenyl diphosphate; Dimethylallyl diphosphate; Acetoacetyl-CoA; Geranyl diphosphate; Geranylgeranyl diphosphate; (S)-3-Hydroxy-3-methylglutaryl-CoA; (R)-Mevalonate; trans,trans-Farnesyl diphosphate; (R)-5-Phosphomevalonate; (2E,6E)-Farnesol; (R)-5-Diphosphomevalonate; all-trans-Hexaprenyl diphosphate; cis-1,4-Polyisoprene; 2-trans,6-trans-Farnesal; all-trans-Nonaprenyl diphosphate; all-trans-Octaprenyl diphosphate; all-trans-Heptaprenyl diphosphate; all-trans-Pentaprenyl diphosphate; Protein C-terminal S-farnesyl-L-cysteine; di-trans,poly-cis-Undecaprenyl diphosphate; Protein C-terminal S-farnesyl-L-cysteine methyl ester; Phytyl diphosphate; ditrans,polycis-Polyprenyl diphosphate; Polyprenol; 2-C-Methyl-D-erythritol 4-phosphate; 4-(Cytidine 5'-diphospho)-2-C-methyl-D-erythritol; 2-Phospho-4-(cytidine 5'-diphospho)-2-C-methyl-D-erythritol; 1-Deoxy-D-xylulose 5-phosphate; 2-C-Methyl-D-erythritol 2,4-cyclodiphosphate; 1-Hydroxy-2-methyl-2-butenyl 4-diphosphate; Isoprene; 2-cis,6-trans-Farnesyl diphosphate; all-trans-Decaprenyl diphosphate; trans,octacis-Decaprenyl diphosphate; Farnesylcysteine; 2-cis,6-cis-Farnesyl diphosphate; tritrans,heptacis-Undecaprenyl diphosphate; trans,polycis-Polyprenyl diphosphate; S-Farnesyl protein; trans,trans-Farnesyl phosphate; Isopentenyl phosphate; (R)-Mevalonate 3-phosphate; (R)-Mevalonate 3,5-bisphosphate; trans-Anhydromevalonate 5-phosphate

The pathway described above: Terpenoid backbone biosynthesis - Burkholderia thailandensis E254
KEGG pathway bthe00900
Class: Metabolism > Metabolism of terpenoids and polyketides

Terpenoids, also known as isoprenoids, are a large class of natural products consisting of isoprene (C5) units. There are two biosynthetic pathways, the mevalonate pathway and the non-mevalonate pathway or the MEP/DOXP pathway, for the terpenoid building blocks: isopentenyl diphosphate (IPP) and dimethylallyl diphosphate (DMAPP). The action of prenyltransferases then generates higher-order building blocks: geranyl diphosphate (GPP), farsenyl diphosphate (FPP), and geranylgeranyl diphosphate (GGPP), which are the precursors of monoterpenoids (C10), sesquiterpenoids (C15), and diterpenoids (C20), respectively. Condensation of these building blocks gives rise to the precursors of sterols (C30) and carotenoids (C40). The MEP/DOXP pathway is absent in higher animals and fungi, but in green plants the MEP/DOXP and mevalonate pathways co-exist in separate cellular compartments. The MEP/DOXP pathway, operating in the plastids, is responsible for the formation of essential oil monoterpenes and linalyl acetate, some sesquiterpenes, diterpenes, and carotenoids and phytol. The mevalonate pathway, operating in the cytosol, gives rise to triterpenes, sterols, and most sesquiterpenes.

Related pathways:
* Glycolysis / Gluconeogenesis; Steroid biosynthesis; Ubiquinone and other terpenoid-quinone biosynthesis; Cysteine and methionine metabolism; Carotenoid biosynthesis; Sesquiterpenoid and triterpenoid biosynthesis
